A0A8I6AJ02
Organism: Rattus norvegicus (translated from human by orthology)
Evidence: text mining, prediction, high-throughput screens or automatic expansion of pathway diagrams; not curated as such by hand
Identifier: A0A8I6AJ02

Text-mined or predicted regulation:
Cd40 acts on A0A8I6AJ02 [REACH; PMID 26054744, 27354443]
Ern1 acts on A0A8I6AJ02 [REACH, Sparser; PMID 21916582, 32397116]
A0A8I6A6S0 acts on A0A8I6AJ02 [REACH; PMID 27543313]
A6HTX4 acts on A0A8I6AJ02 [REACH; PMID 35183115]
A6JIQ4 acts on A0A8I6AJ02 [REACH; PMID 25354194]
Arsi (Arylsulfatase I) acts on A0A8I6AJ02 [REACH, Sparser; PMID 24124567]
Ccnb1 acts on A0A8I6AJ02 [Sparser; PMID 27231850]
Cdc25c acts on A0A8I6AJ02 [REACH; PMID 27526962]
Cdk5 (Cyclin-dependent kinase 5) acts on A0A8I6AJ02 [RLIMS-P; PMID 18463240]
Cemip acts on A0A8I6AJ02 [REACH, Sparser; PMID 35013120]
Egfr acts on A0A8I6AJ02 [REACH; PMID 30118375]
Lgals1 acts on A0A8I6AJ02 [Sparser; PMID 21364631]
Plg acts on A0A8I6AJ02 [REACH; PMID 29433359]
Plk1 acts on A0A8I6AJ02 [REACH; PMID 27526962]
A0A0G2JSI8 induces transcription of A0A8I6AJ02 [ExTRI, HTRIdb, RegNetwork, TRED, DoRothEA confidence D; PMID 11567031, 17655826, 23160675, 20610535]
Gata4 (Transcription factor GATA-4) induces transcription of A0A8I6AJ02 [ExTRI, GEREDB; PMID 16469847, 17098826, 18653721, 19602725]
Runx1 induces transcription of A0A8I6AJ02 [ExTRI; PMID 10208431, 23673926, 24370018, 8943060]
Cebpb (CCAAT/enhancer-binding protein beta) induces transcription of A0A8I6AJ02 [ENCODE-distal, ExTRI, GEREDB; PMID 12970736, 17043638, 19717648]
Esr2 induces transcription of A0A8I6AJ02 [ExTRI, GEREDB; PMID 18223478, 19211725, 20664923]
Lef1 induces transcription of A0A8I6AJ02 [TFactS, DoRothEA confidence D; PMID 12782598, 16288908, 17404573]
Zbtb17 induces transcription of A0A8I6AJ02 [ExTRI; PMID 17082179, 19549844, 21167753]
A6HC66 induces transcription of A0A8I6AJ02 [ExTRI; PMID 12205045, 20668552]
A6JX14 induces transcription of A0A8I6AJ02 [ExTRI; PMID 10344757, 15606792]
Bcl6 induces transcription of A0A8I6AJ02 [ExTRI, ReMap, DoRothEA confidence D; PMID 19307668, 19549844]
Ddit3 represses transcription of A0A8I6AJ02 [GEREDB; PMID 15836916, 20398749]
Fos (Protein c-Fos) induces transcription of A0A8I6AJ02 [ExTRI, GEREDB, PAZAR, DoRothEA confidence D; PMID 10651227, 19079363]
Maf represses transcription of A0A8I6AJ02 [ExTRI, GEREDB, ReMap, DoRothEA confidence D; PMID 17823980, 19476513]
Mybl1 induces transcription of A0A8I6AJ02 [ExTRI, RegNetwork, TRED, DoRothEA confidence D; PMID 10692454, 12970736]
A0A8I6AJP7 represses transcription of A0A8I6AJ02 [ExTRI, GEREDB; PMID 14656881]
A0A8I6GM16 induces transcription of A0A8I6AJ02 [ExTRI; PMID 22896703]
A6HBB5 represses transcription of A0A8I6AJ02 [GEREDB; PMID 18028807]
A6HI87 induces transcription of A0A8I6AJ02 [ExTRI; PMID 17854498]
A6IUK8 induces transcription of A0A8I6AJ02 [ExTRI; PMID 22842668]
A6JFJ9 induces transcription of A0A8I6AJ02 [ExTRI; PMID 23884956]
A6JH20 induces transcription of A0A8I6AJ02 [ExTRI; PMID 21212266]
A6JNM5 induces transcription of A0A8I6AJ02 [ExTRI; PMID 22896703]
A6K9B6 induces transcription of A0A8I6AJ02 [ExTRI, GEREDB; PMID 14555646]
Cdx1 induces transcription of A0A8I6AJ02 [ExTRI; PMID 10692454]
Crem represses transcription of A0A8I6AJ02 [ExTRI, GEREDB, ReMap, DoRothEA confidence D; PMID 12791704]
Cux1 induces transcription of A0A8I6AJ02 [ExTRI; PMID 12835724]
Ezh2 induces transcription of A0A8I6AJ02 [ExTRI; PMID 21841772]
Fli1 induces transcription of A0A8I6AJ02 [ExTRI; PMID 17727680]
Hbp1 induces transcription of A0A8I6AJ02 [ExTRI; PMID 22331597]
Hes1 (Transcription factor HES-1) induces transcription of A0A8I6AJ02 [ExTRI; PMID 17098279]
Hmga1 (High mobility group protein HMG-I/HMG-Y) induces transcription of A0A8I6AJ02 [ExTRI; PMID 20530667]
Klf8 induces transcription of A0A8I6AJ02 [ExTRI; PMID 25040744]
Mbd2 induces transcription of A0A8I6AJ02 [ExTRI; PMID 21076048]
Myod1 induces transcription of A0A8I6AJ02 [ExTRI; PMID 20956382]
Ncoa2 induces transcription of A0A8I6AJ02 [ExTRI; PMID 20664923]
Nfatc1 induces transcription of A0A8I6AJ02 [ExTRI, ReMap, DoRothEA confidence D; PMID 15117818]
Nfe2l2 (Nuclear factor erythroid 2-related factor 2) induces transcription of A0A8I6AJ02 [ExTRI; PMID 22275372]
Nr3c2 induces transcription of A0A8I6AJ02 [ExTRI; PMID 10744634]
Nr4a1 (Nuclear receptor subfamily 4 group A member 1) induces transcription of A0A8I6AJ02 [GEREDB; PMID 20660371]
Pax3 induces transcription of A0A8I6AJ02 [ExTRI; PMID 20435036]
Pax9 induces transcription of A0A8I6AJ02 [GEREDB; PMID 18979497]
Ppard induces transcription of A0A8I6AJ02 [GEREDB; PMID 20445066]
Sox9 (Transcription factor SOX-9) induces transcription of A0A8I6AJ02 [GEREDB; PMID 15975921]
Sp3 induces transcription of A0A8I6AJ02 [ExTRI; PMID 20435036]
Sp4 induces transcription of A0A8I6AJ02 [ExTRI; PMID 20435036]
Ssrp1 (FACT complex subunit SSRP1) induces transcription of A0A8I6AJ02 [ExTRI; PMID 12406903]
Tef (Thyrotroph embryonic factor) induces transcription of A0A8I6AJ02 [ExTRI; PMID 21063407]
Tox3 induces transcription of A0A8I6AJ02 [ExTRI; PMID 21172805]
Tp63 (Tumor protein 63) induces transcription of A0A8I6AJ02 [ExTRI; PMID 21527555]
Trps1 induces transcription of A0A8I6AJ02 [ExTRI, GEREDB; PMID 17997399]
Zfp521 represses transcription of A0A8I6AJ02 [GEREDB; PMID 20951345]
Transcription factors without a cited paper, each regulates transcription of A0A8I6AJ02: A0A0G2JXN7, A0A8I6ADX8, A0A8I6AKC1, A6HIJ2, Batf, Bcl11a, Bhlhe40, Foxp1, Kmt2a, Mef2a, Tcf3 [ReMap, DoRothEA confidence D]; A0A8I5ZMQ8 [ENCODE-distal, ENCODE-proximal, PAZAR, DoRothEA confidence D]; A0A8I6A7Z0, A6KCU0 [RegNetwork, TRED, DoRothEA confidence D]; A6HJD2, A6K2T4, Ep300, Max, Polr3a, Smc3, Usf2 [ENCODE-distal]; A6IHU9, A6KC47, E2f4, Gata2, Gata3, Hnf4a, Spi1, Tal1 [PAZAR, DoRothEA confidence D]; Arnt [ARACNe-GTEx, KEGG, DoRothEA confidence D]; Ebf1, Mef2c, Zeb1 [ARACNe-GTEx, ReMap, DoRothEA confidence C]; Rad21 [ENCODE-distal, ENCODE-proximal]; Tfap2c [ENCODE-distal, PAZAR, DoRothEA confidence D]